Organism: Utricularia gibba
Source: MapMan bin assignment (PLAZA 5.0)

Genes assigned to this bin (3):
- unitig_37.g12750
- unitig_748.g8610
- unitig_22.g6890

MapMan bin: RNA biosynthesis > organelle machinery > RNA polymerase activities > nuclear-encoded organellar RNA polymerase (NEP)
Identifier: 15.6.1.1
Parent bin: RNA biosynthesis > organelle machinery > RNA polymerase activities
